One subsystem of Path2Models BMID000000141466, a genome-scale metabolic model of Pediculus humanus subsp. corporis: 17 reactions and 18 genes.
The model assigns no subsystems; reactions are grouped by the KEGG pathway of their KEGG reaction, so a group may be only a fragment of its pathway. Arrows are two-way because the pipeline did not curate directions.

1. (S)-3-Hydroxybutanoyl-CoA hydro-lyase, EC 4.2.1.-, 4.2.1.116, 4.2.1.17, 4.2.1.55
   H2O + crotonoyl-CoA(4-) <-> (S)-3-hydroxybutanoyl-CoA(4-)  (intracellular)
   Genes: Phum_PHUM238600 or Phum_PHUM328140

2. (S)-3-Hydroxybutanoyl-CoA:NAD+ oxidoreductase, EC 1.1.1.157, 1.1.1.211, 1.1.1.35
   H(+) + NADH(2-) + acetoacetyl-CoA(4-) <-> (S)-3-hydroxybutanoyl-CoA(4-) + NAD(+)  (intracellular)
   Genes: Phum_PHUM268940

3. 2-oxoadipate dehydrogenase complex, EC 1.2.1.52, 1.2.4.2, 1.8.1.4, 2.3.1.61
   CoA + 2-oxoadipate(2-) + NAD(+) <-> NADH(2-) + CO(2) + glutaryl-CoA(5-)  (intracellular)
   Genes: Phum_PHUM601630

4. Glutaryl-CoA:(acceptor) 2,3-oxidoreductase (decarboxylating), EC 1.3.8.6, 1.3.99.7
   CO(2) + crotonoyl-CoA(4-) + a reduced electron-transfer flavoprotein <-> Electron-transferring flavoprotein + glutaryl-CoA(5-)  (intracellular)
   Genes: Phum_PHUM242980

5. 5-Hydroxykynurenamine decarboxy-lyase, EC 4.1.1.28
   H(+) + 5-hydroxy-L-kynurenine <-> CO(2) + 5-hydroxykynurenamine  (intracellular)
   Genes: Phum_PHUM248840 or Phum_PHUM258570

6. 5-Hydroxy-L-tryptophan decarboxy-lyase, EC 4.1.1.28
   H(+) + 5-hydroxy-L-tryptophan zwitterion <-> CO(2) + serotonin  (intracellular)
   Genes: Phum_PHUM248840 or Phum_PHUM258570

7. L-Tryptophan decarboxy-lyase, EC 4.1.1.28
   H(+) + L-tryptophan zwitterion <-> CO(2) + tryptaminium  (intracellular)
   Genes: Phum_PHUM248840 or Phum_PHUM258570

8. Indole-3-acetaldehyde:NAD+ oxidoreductase, EC 1.2.1.3
   H2O + indole-3-acetaldehyde + NAD(+) <-> 2 H(+) + NADH(2-) + indole-3-acetate  (intracellular)
   Genes: Phum_PHUM222120 or Phum_PHUM233600 or Phum_PHUM307790

9. 5-Hydroxyindoleacetaldehyde:NAD+ oxidoreductase, EC 1.2.1.3
   2 H(+) + NADH(2-) + (5-hydroxyindol-3-yl)acetate <-> (5-hydroxyindol-3-yl)acetaldehyde + H2O + NAD(+)  (intracellular)
   Genes: Phum_PHUM222120 or Phum_PHUM233600 or Phum_PHUM307790

10. 5-hydroxyindoleacetaldehyde:oxygen oxidoreductase, EC 1.2.3.1
   H(+) + (5-hydroxyindol-3-yl)acetate + hydrogen peroxide <-> (5-hydroxyindol-3-yl)acetaldehyde + H2O + dioxygen  (intracellular)
   Genes: Phum_PHUM222120 or Phum_PHUM233600 or Phum_PHUM307790

11. R02670, EC 1.11.1.21, 1.11.1.6
   2 H(+) + 2 hydrogen peroxide + 2 superoxide + Cinnavalininate <-> 2 3-hydroxyanthranilate + 4 dioxygen  (intracellular)
   Genes: Phum_PHUM336860

12. L-Kynurenine,NADPH:oxygen oxidoreductase (3-hydroxylating), EC 1.14.13.9
   H2O + NADP(+) + 3-hydroxy-L-kynurenine zwitterion <-> H(+) + L-kynurenine zwitterion + dioxygen + NADPH  (intracellular)
   Genes: Phum_PHUM441230

13. L-Kynurenine:2-oxoglutarate aminotransferase, EC 2.6.1.7
   2-oxoglutarate + L-kynurenine zwitterion <-> 4-(2-aminophenyl)-2,4-dioxobutanoate + L-glutamate  (intracellular)
   Genes: Phum_PHUM007560 or Phum_PHUM210690

14. 3-Hydroxy-L-kynurenine:2-oxoglutarate aminotransferase, EC 2.6.1.7
   2-oxoglutarate + 3-hydroxy-L-kynurenine zwitterion <-> 4-(2-amino-3-hydroxyphenyl)-2,4-dioxobutanoate + L-glutamate  (intracellular)
   Genes: Phum_PHUM007560 or Phum_PHUM210690

15. L-tryptophan:oxygen 2,3-oxidoreductase (decyclizing), EC 1.13.11.11, 1.13.11.52
   dioxygen + L-tryptophan zwitterion <-> N-formyl-L-kynurenine zwitterion  (intracellular)
   Genes: Phum_PHUM065570

16. L-Tryptophan,tetrahydrobiopterin:oxygen oxidoreductase (5-hydroxylating), EC 1.14.16.4
   5,6,7,8-tetrahydrobiopterin + dioxygen + L-tryptophan zwitterion <-> H2O + D-erythro-7,8-dihydrobiopterin + 5-hydroxy-L-tryptophan zwitterion  (intracellular)
   Genes: Phum_PHUM538550

17. Acetyl-CoA:acetyl-CoA C-acetyltransferase, EC 2.3.1.16, 2.3.1.9
   CoA + acetoacetyl-CoA(4-) <-> 2 acetyl-CoA(4-)  (intracellular)
   Genes: Phum_PHUM080110 or Phum_PHUM491240

Genes: Phum_PHUM268940, Phum_PHUM238600, Phum_PHUM328140, Phum_PHUM080110, Phum_PHUM491240, Phum_PHUM242980, Phum_PHUM336860, Phum_PHUM248840, Phum_PHUM258570, Phum_PHUM601630, Phum_PHUM441230, Phum_PHUM065570, Phum_PHUM538550, Phum_PHUM007560, Phum_PHUM210690, Phum_PHUM222120, Phum_PHUM233600, Phum_PHUM307790

Subsystem: Tryptophan metabolism